Organism: Heliocybe sulcata. Proteins placed by automatic annotation (unreviewed entries).

Other members. Genes: OE88DRAFT_182830 (A0A5C3N1B2)

Pathway: siroheme biosynthesis (porphyrin-containing compound metabolism) in Heliocybe sulcata.
